XMP biosynthesis via de novo pathway in Croceibacterium mercuriale

Class: Purine metabolism. Proteins placed by automatic annotation (unreviewed entries).

Sub-pathway: XMP from IMP
Step 1 of 1: IMP dehydrogenase (EC 1.1.1.205). Genes: guaB (PK98_03240, A0A0B2C143)
  IMP + NAD(+) + H2O = XMP + NADH + H(+) [RHEA:11708]
